MapMan bin: RNA processing > RNA modification > tRNA methylation > TRM9-TRM112 tRNA uridine-methyltransferase complex > component TRM112
Species: Cenchrus purpureus
Database: MapMan bin assignment (PLAZA 5.0)
Identifier: 16.5.7.4.2
Parent bin: RNA processing > RNA modification > tRNA methylation > TRM9-TRM112 tRNA uridine-methyltransferase complex

Genes assigned to this bin (2):
- GWHGAORA049609
- GWHGAORA052302
